Protein modification > lipidation > glycophosphatidylinositol (GPI) anchor addition > GPI pre-assembly > phosphoethanolamine transferase-II (PIG-F)
Oryza alta, MapMan bin assignment (PLAZA 5.0)

Identifier: 18.3.4.1.7
Parent bin: Protein modification > lipidation > glycophosphatidylinositol (GPI) anchor addition > GPI pre-assembly

Genes assigned to this bin (2):
- GWHGAZTO000301
- GWHGAZTO021939
